Glutamine biosynthesis in Thermoleptolyngbya sichuanensis A183

Genome GCF_013177315.1 (Cyanobacteriota); 6 of 6 orthologous groups present.

- GdhA, Glutamate dehydrogenase (COG0334; EC 1.4.1.2;EC 1.4.1.4): HPC62_RS01815 (WP_172353493.1, 456 aa)
- GlnA, Glutamine synthetase (COG0174; EC 6.3.1.2): HPC62_RS02440 (WP_172353598.1, 448 aa), HPC62_RS02875 (WP_172353667.1, 472 aa), HPC62_RS14805 (WP_172356894.1, 440 aa), HPC62_RS16075 (WP_172357320.1, 462 aa), HPC62_RS19225 (WP_172359056.1, 490 aa)
- GltB1, Glutamate synthase domain 1 (COG0067; EC 1.4.1.13): HPC62_RS07960 (WP_205371276.1, 1547 aa), HPC62_RS18455 (WP_172357991.1, 1540 aa)
- GltB2, Glutamate synthase domain 2 (COG0069; EC 1.4.1.13): HPC62_RS07960 (WP_205371276.1, 1547 aa), HPC62_RS18455 (WP_172357991.1, 1540 aa)
- GltB3, Glutamate synthase domain 3 (COG0070; EC 1.4.1.13): HPC62_RS07960 (WP_205371276.1, 1547 aa), HPC62_RS18455 (WP_172357991.1, 1540 aa)
- GltD, NADPH-dependent glutamate synthase small chain (COG0493; EC 1.4.1.13): HPC62_RS18460 (WP_172357992.1, 494 aa)
